Organism: Candidatus Accumulibacter adjunctus. Proteins placed by automatic annotation (unreviewed entries).

Member: phenylacetate--CoA ligase (EC 6.2.1.30). Genes: paaK (AW08_01646, A0A011MZN7)
  2-phenylacetate + ATP + CoA = phenylacetyl-CoA + AMP + diphosphate [RHEA:20956]

Pathway: phenylacetate degradation (aromatic compound metabolism) in Candidatus Accumulibacter adjunctus.
